L-isoleucine biosynthesis in Aurantiacibacter xanthus

Class: Amino-acid biosynthesis. Proteins placed by automatic annotation (unreviewed entries).

Sub-pathway: L-isoleucine from 2-oxobutanoate
Step 1 of 4: acetolactate synthase (EC 2.2.1.6). Genes: D2V17_18290 (A0A3A1NYT7), ilvB (D2V17_18295, A0A3A1P0U6)
  2 pyruvate + H(+) = (2S)-2-acetolactate + CO2 [RHEA:25249]
Step 2 of 4: ketol-acid reductoisomerase (NADP(+)) (EC 1.1.1.86); ketol-acid reductoisomerase [NAD(P)(+)] (EC 1.1.1.383). Genes: ilvC (D2V17_18285, A0A3A1NYV2)
  (2R)-2,3-dihydroxy-3-methylbutanoate + NADP(+) = (2S)-2-acetolactate + NADPH + H(+) [RHEA:22068]
  (2R,3R)-2,3-dihydroxy-3-methylpentanoate + NADP(+) = (S)-2-ethyl-2-hydroxy-3-oxobutanoate + NADPH + H(+) [RHEA:13493]
Step 3 of 4: dihydroxy-acid dehydratase (EC 4.2.1.9). Genes: ilvD (D2V17_05990, A0A3A1P6X7)
  (2R,3R)-2,3-dihydroxy-3-methylpentanoate = (S)-3-methyl-2-oxopentanoate + H2O [RHEA:27694]
  (2R)-2,3-dihydroxy-3-methylbutanoate = 3-methyl-2-oxobutanoate + H2O [RHEA:24809]
Step 4 of 4: branched-chain-amino-acid transaminase (EC 2.6.1.42). Genes: D2V17_10210 (A0A3A1P5N5)
  L-valine + 2-oxoglutarate = 3-methyl-2-oxobutanoate + L-glutamate [RHEA:24813]
  L-isoleucine + 2-oxoglutarate = (S)-3-methyl-2-oxopentanoate + L-glutamate [RHEA:24801]
  L-leucine + 2-oxoglutarate = 4-methyl-2-oxopentanoate + L-glutamate [RHEA:18321]
